MapMan bin: Chromatin organisation > post-translational histone modification > histone lysine methylation > AOD group histone demethylase activities > lysine-specific demethylase (LDL/KDM1)
Species: Tarenaya hassleriana
Database: MapMan bin assignment (PLAZA 5.0)
Identifier: 12.3.3.7.1
Parent bin: Chromatin organisation > post-translational histone modification > histone lysine methylation > AOD group histone demethylase activities

Genes assigned to this bin (3):
- THA.LOC104810351
- THA.LOC104813169
- THA.LOC104816428
